S-adenosylmethioninamine biosynthesis in Calderihabitans maritimus

Class: Amine and polyamine biosynthesis. Proteins placed by automatic annotation (unreviewed entries).

Sub-pathway: S-adenosylmethioninamine from S-adenosyl-L-methionine
Step 1 of 1: adenosylmethionine decarboxylase (EC 4.1.1.50). Genes: speH (KKC1_10500, A0A1Z5HQT8)
  S-adenosyl-L-methionine + H(+) = S-adenosyl 3-(methylsulfanyl)propylamine + CO2 [RHEA:15981]
